GABA synthesis, release, reuptake and degradation

Organism: Dictyostelium discoideum
Source: Reactome R-DDI-888590

Inferred computationally, by protein orthology, from the curated human pathway; names of forms and residue numbers follow that pathway's proteins.

Evidence (PubMed): 16787421, 19428801

Part of: Neurotransmitter release cycle
Child pathways:
- Degradation of GABA

Genes (sub-pathways included) (1): gabT